A KEGG organism pathway
Organism: Roseovarius phycicola (Prokaryotes > Bacteria > Alphaproteobacteria > Roseovarius)
Genes are placed on KEGG's reference pathway by orthology. The organism may not use every step.
Only part of this genome's gene assignments is listed here.

## Reaction sequence 1
Step 1: L-Glutamate => L-Glutamyl 5-phosphate. ATP + L-Glutamate <=> ADP + L-Glutamyl 5-phosphate (R00239, EC 2.7.2.11). Catalysed by glutamate 5-kinase: proB (RZ517_09755).
Step 2: L-Glutamyl 5-phosphate => L-Glutamate 5-semialdehyde. L-Glutamate 5-semialdehyde + Orthophosphate + NADP+ <=> L-Glutamyl 5-phosphate + NADPH + H+ (R03313, EC 1.2.1.41). Catalysed by glutamate-5-semialdehyde dehydrogenase: RZ517_09760.
Step 3: L-Glutamate 5-semialdehyde <=> (S)-1-Pyrroline-5-carboxylate. L-Glutamate 5-semialdehyde <=> (S)-1-Pyrroline-5-carboxylate + H2O (R03314). Non-enzymatic.
Step 4: (S)-1-Pyrroline-5-carboxylate <=> L-Proline. L-Proline + NADP+ <=> (S)-1-Pyrroline-5-carboxylate + NADPH + H+ (R01251, EC 1.5.1.2). Catalysed by pyrroline-5-carboxylate reductase: proC (RZ517_04910), RZ517_06775.

## Reaction sequence 2
Step 1: L-Arginine => L-Ornithine. L-Arginine + H2O <=> L-Ornithine + Urea (R00551, EC 3.5.3.1). Catalysed by arginase: rocF (RZ517_11125).
Step 2: L-Ornithine => Putrescine. L-Ornithine <=> Putrescine + CO2 (R00670, EC 4.1.1.17). Catalysed by ornithine decarboxylase: RZ517_15050.

## Reaction sequence 3
Step 1: L-Proline => (S)-1-Pyrroline-5-carboxylate. L-Proline + Quinone <=> (S)-1-Pyrroline-5-carboxylate + Hydroquinone (R01253, EC 1.5.5.2). Catalysed by RHH-type transcriptional regulator, proline utilization regulon repressor / proline dehydrogenase / delta 1-pyrroline-5-carboxylate dehydrogenase: putA (RZ517_06170).
Step 2: (S)-1-Pyrroline-5-carboxylate <=> L-Glutamate 5-semialdehyde. L-Glutamate 5-semialdehyde <=> (S)-1-Pyrroline-5-carboxylate + H2O (R03314). Non-enzymatic.
Step 3: L-Glutamate 5-semialdehyde => L-Glutamate. L-Glutamate 5-semialdehyde + NADP+ + H2O <=> L-Glutamate + NADPH + H+ (R13148, EC 1.2.1.88). Catalysed by RHH-type transcriptional regulator, proline utilization regulon repressor / proline dehydrogenase / delta 1-pyrroline-5-carboxylate dehydrogenase: putA.

## Reaction sequence 4 (genes listed for only part of it)
Step 1: Putrescine => N-Acetylputrescine. Reaction R01156.
Step 2: N-Acetylputrescine => N4-Acetylaminobutanal. N-Acetylputrescine + H2O + Oxygen <=> N4-Acetylaminobutanal + Ammonia + Hydrogen peroxide (R04025, EC 1.4.3.4). Catalysed by monoamine oxidase: RZ517_02845.
Step 3: N4-Acetylaminobutanal => 4-Acetamidobutanoate. N4-Acetylaminobutanal + NAD+ + H2O <=> 4-Acetamidobutanoate + NADH + H+ (R05050, EC 1.2.1.3). Catalysed by aldehyde dehydrogenase (NAD+): RZ517_03675.
Step 4: 4-Acetamidobutanoate => 4-Aminobutanoate. Reaction R01987.

## Further reactions
- Agmatine => Putrescine. Agmatine + H2O <=> Putrescine + Urea (R01157, EC 3.5.3.11). Catalysed by agmatinase: speB (RZ517_04025), RZ517_10940, speB (RZ517_11520).
- gamma-Glutamyl-gamma-aminobutyraldehyde => 4-(L-gamma-Glutamylamino)butanoate. gamma-Glutamyl-gamma-aminobutyraldehyde + NAD+ + H2O <=> 4-(L-gamma-Glutamylamino)butanoate + NADH + H+ (R07417, EC 1.2.1.99). Catalysed by 4-(gamma-glutamylamino)butanal dehydrogenase: RZ517_04080.
- gamma-Glutamyl-gamma-aminobutyraldehyde => 4-(L-gamma-Glutamylamino)butanoate. gamma-Glutamyl-gamma-aminobutyraldehyde + NADP+ + H2O <=> 4-(L-gamma-Glutamylamino)butanoate + NADPH + H+ (R07418, EC 1.2.1.99). Catalysed by 4-(gamma-glutamylamino)butanal dehydrogenase: RZ517_04080.
- L-Arginine <=> Guanidinoacetate. L-Arginine + Glycine <=> L-Ornithine + Guanidinoacetate (R00565, EC 2.1.4.1). Catalysed by glycine amidinotransferase: RZ517_10380.
- (S)-1-Pyrroline-5-carboxylate <=> L-Proline. L-Proline + NAD+ <=> (S)-1-Pyrroline-5-carboxylate + NADH + H+ (R01248, EC 1.5.1.2). Catalysed by pyrroline-5-carboxylate reductase: proC, RZ517_06775.
- 4-Guanidinobutanamide => 4-Guanidinobutanoate. 4-Guanidinobutanamide + H2O <=> 4-Guanidinobutanoate + Ammonia (R03180, EC 3.5.1.4). Catalysed by amidase: RZ517_11540.
- 4-Aminobutanoate => 4-Guanidinobutanoate. L-Arginine + 4-Aminobutanoate <=> L-Ornithine + 4-Guanidinobutanoate (R01989, EC 2.1.4.1). Catalysed by glycine amidinotransferase: RZ517_10380.
- L-Arginine => 5-Guanidino-2-oxopentanoate. L-Arginine + Pyruvate <=> 5-Guanidino-2-oxopentanoate + L-Alanine (R08197, EC 2.6.1.84). Catalysed by arginine:pyruvate transaminase: RZ517_08635.
- 5-Guanidino-2-oxopentanoate => 4-Guanidinobutanal. 5-Guanidino-2-oxopentanoate <=> 4-Guanidinobutanal + CO2 (R03178, EC 4.1.1.75). Catalysed by 5-guanidino-2-oxopentanoate decarboxylase: RZ517_07195.
- Agmatine => N-Carbamoylputrescine. Agmatine + H2O <=> N-Carbamoylputrescine + Ammonia (R01416, EC 3.5.3.12). Catalysed by agmatine deiminase: RZ517_14615.
- 4-Aminobutyraldehyde => 4-Aminobutanoate. 4-Aminobutyraldehyde + NADP+ + H2O <=> 4-Aminobutanoate + NADPH + H+ (R01986, EC 1.2.1.3). Catalysed by aldehyde dehydrogenase (NAD+): RZ517_03675.
- 4-Aminobutyraldehyde => 4-Aminobutanoate. 4-Aminobutyraldehyde + NAD+ + H2O <=> 4-Aminobutanoate + NADH + H+ (R02549, EC 1.2.1.3). Catalysed by aldehyde dehydrogenase (NAD+): RZ517_03675.
- Putrescine => 4-Aminobutyraldehyde. Putrescine + Pyruvate <=> 4-Aminobutyraldehyde + L-Alanine (R08714, EC 2.6.1.113). Catalysed by putrescine---pyruvate transaminase: RZ517_00390.
- Creatine => Urea + Sarcosine. Creatine + H2O <=> Sarcosine + Urea (R01566, EC 3.5.3.3). Catalysed by creatinase: RZ517_00035.
- Creatinine => N-Methylhydantoin. Creatinine + H2O <=> N-Methylhydantoin + Ammonia (R02922, EC 3.5.4.21). Catalysed by cytosine/creatinine deaminase: RZ517_00965.
- N-Methylhydantoin <=> N-Carbamoylsarcosine. ATP + N-Methylhydantoin + 2 H2O <=> ADP + Orthophosphate + N-Carbamoylsarcosine (R03187, EC 3.5.2.14). Catalysed by N-methylhydantoinase A: RZ517_01370, RZ517_02165; N-methylhydantoinase B: RZ517_01375, RZ517_02160.
- L-Glutamate 5-semialdehyde => L-Glutamate. L-Glutamate 5-semialdehyde + NAD+ + H2O <=> L-Glutamate + NADH + H+ (R00245, EC 1.2.1.88). Catalysed by RHH-type transcriptional regulator, proline utilization regulon repressor / proline dehydrogenase / delta 1-pyrroline-5-carboxylate dehydrogenase: putA.
- (S)-1-Pyrroline-5-carboxylate => L-Glutamate. (S)-1-Pyrroline-5-carboxylate + NAD+ + 2 H2O <=> L-Glutamate + NADH + H+ (R00707, EC 1.2.1.88). Catalysed by RHH-type transcriptional regulator, proline utilization regulon repressor / proline dehydrogenase / delta 1-pyrroline-5-carboxylate dehydrogenase: putA.
- L-1-Pyrroline-3-hydroxy-5-carboxylate => Hydroxyproline. Hydroxyproline + NAD+ <=> L-1-Pyrroline-3-hydroxy-5-carboxylate + NADH + H+ (R03291, EC 1.5.1.2). Catalysed by pyrroline-5-carboxylate reductase: proC, RZ517_06775.
- L-1-Pyrroline-3-hydroxy-5-carboxylate => Hydroxyproline. Hydroxyproline + NADP+ <=> L-1-Pyrroline-3-hydroxy-5-carboxylate + NADPH + H+ (R03293, EC 1.5.1.2). Catalysed by pyrroline-5-carboxylate reductase: proC, RZ517_06775.
- L-4-Hydroxyglutamate semialdehyde => L-erythro-4-Hydroxyglutamate. L-erythro-4-Hydroxyglutamate + NADH + H+ <=> L-4-Hydroxyglutamate semialdehyde + NAD+ + H2O (R05051, EC 1.2.1.88). Catalysed by RHH-type transcriptional regulator, proline utilization regulon repressor / proline dehydrogenase / delta 1-pyrroline-5-carboxylate dehydrogenase: putA.
- L-erythro-4-Hydroxyglutamate => (4R)-4-Hydroxy-2-oxoglutarate. L-erythro-4-Hydroxyglutamate + 2-Oxoglutarate <=> (4R)-4-Hydroxy-2-oxoglutarate + L-Glutamate (R05052, EC 2.6.1.1). Catalysed by aspartate aminotransferase: RZ517_12870.
- L-erythro-4-Hydroxyglutamate => (4R)-4-Hydroxy-2-oxoglutarate. D-Aspartate + (4R)-4-Hydroxy-2-oxoglutarate <=> Oxaloacetate + L-erythro-4-Hydroxyglutamate (R05053, EC 2.6.1.21). Catalysed by D-alanine transaminase: RZ517_03065.
- L-1-Pyrroline-3-hydroxy-5-carboxylate => L-erythro-4-Hydroxyglutamate. L-1-Pyrroline-3-hydroxy-5-carboxylate + NAD+ + 2 H2O <=> L-erythro-4-Hydroxyglutamate + NADH + H+ (R04444, EC 1.2.1.88). Catalysed by RHH-type transcriptional regulator, proline utilization regulon repressor / proline dehydrogenase / delta 1-pyrroline-5-carboxylate dehydrogenase: putA.
- L-1-Pyrroline-3-hydroxy-5-carboxylate => L-erythro-4-Hydroxyglutamate. L-1-Pyrroline-3-hydroxy-5-carboxylate + NADP+ + 2 H2O <=> L-erythro-4-Hydroxyglutamate + NADPH + H+ (R04445, EC 1.2.1.88). Catalysed by RHH-type transcriptional regulator, proline utilization regulon repressor / proline dehydrogenase / delta 1-pyrroline-5-carboxylate dehydrogenase: putA.
- L-Proline <=> D-Proline (R01255, EC 5.1.1.4). Catalysed by proline racemase: RZ517_13880.
- L-Ornithine <=> L-Proline. L-Ornithine <=> L-Proline + Ammonia (R00671, EC 4.3.1.12). Catalysed by ornithine cyclodeaminase: RZ517_11130.
- Peptide => L-Proline. Peptide + H2O <=> L-Proline + Peptide (R00135, EC 3.4.11.5). Catalysed by proline iminopeptidase: pip (RZ517_00660).
- cis-3-Hydroxy-L-proline => 1-Pyrroline-2-carboxylate. cis-3-Hydroxy-L-proline <=> 1-Pyrroline-2-carboxylate + H2O (R11625, EC 4.2.1.171). Catalysed by cis-L-3-hydroxyproline dehydratase: RZ517_08190, RZ517_08200, RZ517_08210, RZ517_08215, RZ517_15890.

Name of this pathway: Arginine and proline metabolism - Roseovarius phycicola
KEGG pathway rphc00330
Class: Metabolism > Amino acid metabolism

## Modules complete in this genome
- Polyamine biosynthesis, arginine => ornithine => putrescine (M00134)
- Proline biosynthesis, glutamate => proline (M00015)
- Proline degradation, proline => glutamate (M00970)
